One subsystem of AGORA2 Lactobacillus apodemi DSM 16634 JCM 16172, a genome-scale metabolic model of Lactobacillus apodemi DSM 16634 JCM 16172, version 2.01: 3 reactions and 1 gene.
Reactions are grouped by the subsystem they have in other AGORA2 strains.

reaction | equation | compartment | EC | gene rule | PMID
Myo-Inositol 1-Phosphatase | Water + 1D-myo-inositol 1-phosphate(2-) => myo-inositol + hydrogenphosphate | cytoplasm | 3.1.3.25 | FC32_RS09335 | -
Myo-Inositol 3-Phosphatase | Water + 1D-myo-inositol 3-phosphate(2-) => myo-inositol + hydrogenphosphate | cytoplasm | 3.1.3.25 | FC32_RS09335 | -
Myo-Inositol 4-Phosphatase | Water + 1D-myo-inositol 4-phosphate(2-) => myo-inositol + hydrogenphosphate | cytoplasm | 3.1.3.25 | FC32_RS09335 | -

Subsystem: Inositol phosphate metabolism